Organism: Bifidobacterium avesanii. Proteins placed by automatic annotation (unreviewed entries).

Sub-pathway: 2-amino-4-hydroxy-6-hydroxymethyl-7,8-dihydropteridine diphosphate from 7,8-dihydroneopterin triphosphate
Step 4 of 4: 2-amino-4-hydroxy-6-hydroxymethyldihydropteridine diphosphokinase (EC 2.7.6.3). Genes: GFD22_09225 (A0A7K3TJ61)
  6-hydroxymethyl-7,8-dihydropterin + ATP = (7,8-dihydropterin-6-yl)methyl diphosphate + AMP + H(+) [RHEA:11412]

Not placed at a step:
Other members. Genes: GFD22_03520 (A0A7K3TIG0)

Pathway: tetrahydrofolate biosynthesis (cofactor biosynthesis) in Bifidobacterium avesanii.
